anthocyanidin modification (Arabidopsis)

Organism: Zea mays CML52
Source: MaizeGDB_E2P2_CML52 E2P2 pathway table (computationally predicted pathway/genome database)

Identifier: PWY-7450
Synonyms: Arabidopsis anthocyanin A11 biosynthesis
Pathway class: Anthocyanin Biosynthesis
Linked pathways: cyanidin -> anthocyanin biosynthesis
Evidence in the reference record: experimental
References: PMID 20035037, 11830144, 15807784, 21899608, 17425720, 17292360, 17600138, 23298714

Summary (from the reference record of this pathway):
The phenylpropanoid biosynthesis (see phenylpropanoid biosynthesis, initial reactions, phenylpropanoid biosynthesis) generates a multitude of compounds involved in structural integrity, plant defense and interactions with the biotic and abiotic environment [PMID 20035037]. It is also the gateway to a number of phenylpropanoid derivatives, for instance flavonoids which fulfill important roles in the reproduction and survival of plants. The model plant Arabidopsis thaliana represents the most thoroughly researched plant in terms of elucidating the biosynthetic routes, enzymes, encoding genes and regulatory aspects of the diverse compound classes originating from the basic phenylpropanoids. Descendants of this compounds, e.g. simple anthocyanins are often further modified by sequential hydroxylation, methylation, glucosylation and acylation which often results in complex anthocyanin structures such as the main anthocyanin found in Arabidopsis, i.e. -O-(2 [PMID 11830144]. Such modifications are discussed as metabolic events which may alter light-absorption properties, stabilize pigments, effect water solubility, lower enzymatic degradation and enhance their bioavailability in diet. The pathway depicted above describes the biosynthetic route of this compound also referred to as A11 according to the classification of [PMID 15807784]. Although the various steps leading to A11 have been enzymatically characterized and the reaction sequence is supported by experimental data certain modifications may still occur in a different order, for instance the xylosylation [PMID 21899608] or early acylation [PMID 17425720] of cyanidin-3-O-β-D-glucoside which is illustrated by the fork in the pathway which eventually merges into the formation of -O-xylosyl) 6. Nevertheless, in general the biosynthetic route to A11 is thought to proceed in a defined order rather than in a network of reactions [PMID 17425720]. Oftentimes enzymes catalyzing modification steps in secondary metabolism are characterized by broad substrate specificity and may not be identifiable through sequence homology which requires variegated approaches including transcriptomics and metabolomics analyses [PMID 17425720, 15807784, 17292360, 15908604]. The xylosylation at C-2" and the coumaryolation at C-6" appear to be the first modifications of cyanidin-3-O-β-D-glucoside because cyanidin 3,5-di-O-β-D-glucoside is not a suitable acceptor for the corresponding cyanidin 2"-xylosyltransferase [PMID 21899608] and cyanidin 6"-coumaroyltransferase [PMID 17425720]. Following the 5-O-glucosylation of -O-xylosyl) 6 [PMID 15807784] malonysation of the 5-Oglucose moiety is next because the cyanidin 5-O-glucoside 6"-O-malonyltransferase (5MaT) does not accept more advanced modified cyanide where the coumaroyl group has been further glucosylated [PMID 17292360]. In vivo experiments with Arabidopsis mutants with a knocked out serine carboxypeptidase-like (SCPL) enzyme that catalyzes sinapoylation indicate that this is the second to last step in the A11 formation [PMID 17600138] which biosynthesis is finalized by an acylglucose dependent anthocyanin glucosyltransferase [PMID 23298714].

Reactions in order:
1. cyanidin + UDP-α-D-glucose => cyanidin-3-O-β-D-glucoside + UDP + H+ (EC 2.4.1.115; RXN1F-775)
   enzyme: anthocyanidin 3-O-glucosyltransferase, encoded by Zm00019ab104740, Zm00019ab186560, Zm00019ab186620, Zm00019ab230480, Zm00019ab310410, Zm00019ab361550
2. cyanidin-3-O-β-D-glucoside + UDP-α-D-xylose => cyanidin 3-O-β-D-sambubioside + UDP + H+ (EC 2.4.2.51; RXN-15326)
   no enzyme is linked to this step in the database
3. cyanidin 3-O-β-D-sambubioside + (E)-4-coumaroyl-CoA + H+ => cyanidin 3-O-β-D-(p-coumaroyl)-sambubioside + coenzyme A (EC 2.3.1; RXN-15329)
   no enzyme is linked to this step in the database
4. cyanidin-3-O-β-D-glucoside + (E)-4-coumaroyl-CoA => cyanidin 3-O-β-D-p-coumaroylglucoside + coenzyme A (EC 2.3.1; RXN-15327)
   no enzyme is linked to this step in the database
   follows step 1
5. cyanidin 3-O-β-D-p-coumaroylglucoside + UDP-α-D-xylose => cyanidin 3-O-β-D-(p-coumaroyl)-sambubioside + UDP (EC 2.4.2; RXN-15328)
   no enzyme is linked to this step in the database
6. cyanidin 3-O-β-D-(p-coumaroyl)-sambubioside + UDP-α-D-glucose => cyanidin 3-O-[2"-O-(xylosyl)-6"-O-(p-coumaroyl) glucoside] 5-O-glucoside + UDP (EC 2.4.1; RXN-15330)
   no enzyme is linked to this step in the database
   follows step 3
7. cyanidin 3-O-[2"-O-(xylosyl)-6"-O-(p-coumaroyl) glucoside] 5-O-glucoside + malonyl-CoA + H+ => cyanidin 3-O-[2"-O-(xylosyl)-6"-O-(p-coumaroyl) glucoside] 5-O-malonylglucoside + coenzyme A (EC 2.3.1; RXN-15331)
   no enzyme is linked to this step in the database
8. cyanidin 3-O-[2"-O-(xylosyl)-6"-O-(p-coumaroyl) glucoside] 5-O-malonylglucoside + 1-O-sinapoyl-β-D-glucose => cyanidin 3-O-[2"-O-(2"'-O-(sinapoyl) xylosyl) 6"-O-(p-coumaroyl) glucoside] 5-O-[6""-O-(malonyl) glucoside + D-glucopyranose (EC 2.3.1; RXN-15332)
   no enzyme is linked to this step in the database
9. cyanidin 3-O-[2"-O-(2"'-O-(sinapoyl) xylosyl) 6"-O-(p-coumaroyl) glucoside] 5-O-[6""-O-(malonyl) glucoside + 1-O-sinapoyl-β-D-glucose => cyanidin 3-O-[2"-O-(2"'-O-(sinapoyl) xylosyl) 6"-O-(p-O-(glucosyl)-p-coumaroyl) glucoside] 5-O-[6""-O-(malonyl) glucoside + sinapate + H+ (EC 2.4.1; RXN-15333)
   no enzyme is linked to this step in the database

Genes (6): Zm00019ab104740, Zm00019ab186560, Zm00019ab186620, Zm00019ab230480, Zm00019ab310410, Zm00019ab361550
